A KEGG organism pathway
Organism: Rothia aeria (Prokaryotes > Bacteria > Actinomycetota > Rothia)
Projected from a reference pathway through KEGG orthologs, so not all of it need apply to this organism.

[Reaction sequence 1]
1. 2-Oxoglutarate + Enzyme N6-(lipoyl)lysine => [Dihydrolipoyllysine-residue succinyltransferase] S-succinyldihydrolipoyllysine. 2-Oxoglutarate + Thiamin diphosphate <=> 3-Carboxy-1-hydroxypropyl-ThPP + CO2 (R00621, EC 1.2.4.2). Catalysed by 2-oxoglutarate dehydrogenase E1 component: RA11412_2260; multifunctional 2-oxoglutarate metabolism enzyme: RA11412_2259. Then: 3-Carboxy-1-hydroxypropyl-ThPP + Enzyme N6-(lipoyl)lysine <=> [Dihydrolipoyllysine-residue succinyltransferase] S-succinyldihydrolipoyllysine + Thiamin diphosphate (R03316, EC 1.2.4.2). Catalysed by 2-oxoglutarate dehydrogenase E1 component: RA11412_2260; multifunctional 2-oxoglutarate metabolism enzyme: RA11412_2259. Alternatively: 2-Oxoglutarate + Enzyme N6-(lipoyl)lysine <=> [Dihydrolipoyllysine-residue succinyltransferase] S-succinyldihydrolipoyllysine + CO2 (R01700, EC 1.2.4.2). Catalysed by 2-oxoglutarate dehydrogenase E1 component: RA11412_2260; multifunctional 2-oxoglutarate metabolism enzyme: RA11412_2259.
2. [Dihydrolipoyllysine-residue succinyltransferase] S-succinyldihydrolipoyllysine <=> Succinyl-CoA + Enzyme N6-(dihydrolipoyl)lysine. Succinyl-CoA + Enzyme N6-(dihydrolipoyl)lysine <=> CoA + [Dihydrolipoyllysine-residue succinyltransferase] S-succinyldihydrolipoyllysine (R02570, EC 2.3.1.61). Catalysed by multifunctional 2-oxoglutarate metabolism enzyme: RA11412_2259.
3. Enzyme N6-(dihydrolipoyl)lysine <=> Enzyme N6-(lipoyl)lysine. Enzyme N6-(dihydrolipoyl)lysine + NAD+ <=> Enzyme N6-(lipoyl)lysine + NADH + H+ (R07618, EC 1.8.1.4). Catalysed by dihydrolipoyl dehydrogenase: RA11412_2234.
4. Succinyl-CoA <=> Succinate. ATP + Succinate + CoA <=> ADP + Orthophosphate + Succinyl-CoA (R00405, EC 6.2.1.5). Catalysed by succinyl-CoA synthetase alpha subunit: RA11412_0106; succinyl-CoA synthetase beta subunit: RA11412_0107.
5. Succinate <=> Fumarate. Quinone + Succinate <=> Hydroquinone + Fumarate (R02164, EC 1.3.5.1). Catalysed by succinate dehydrogenase flavoprotein subunit: RA11412_1027; succinate dehydrogenase iron-sulfur subunit: RA11412_1028; succinate dehydrogenase cytochrome b subunit: RA11412_1025; succinate dehydrogenase membrane anchor subunit: RA11412_1026.
6. Fumarate <=> (S)-Malate. (S)-Malate <=> Fumarate + H2O (R01082, EC 4.2.1.2). Catalysed by fumarate hydratase, class II: RA11412_1063.
7. (S)-Malate => Oxaloacetate. (S)-Malate + Quinone <=> Oxaloacetate + Hydroquinone (R00361, EC 1.1.5.4). Catalysed by malate dehydrogenase (quinone): RA11412_1523.

[Reaction sequence 2]
1. Pyruvate + Thiamin diphosphate => 2-(alpha-Hydroxyethyl)thiamine diphosphate. Pyruvate + Thiamin diphosphate <=> 2-(alpha-Hydroxyethyl)thiamine diphosphate + CO2 (R00014, EC 1.2.4.1). Catalysed by pyruvate dehydrogenase E1 component: RA11412_2129.
2. 2-(alpha-Hydroxyethyl)thiamine diphosphate + Enzyme N6-(lipoyl)lysine <=> [Dihydrolipoyllysine-residue acetyltransferase] S-acetyldihydrolipoyllysine + Thiamin diphosphate (R03270, EC 1.2.4.1). Catalysed by pyruvate dehydrogenase E1 component: RA11412_2129.
3. [Dihydrolipoyllysine-residue acetyltransferase] S-acetyldihydrolipoyllysine <=> Acetyl-CoA + Enzyme N6-(dihydrolipoyl)lysine. Acetyl-CoA + Enzyme N6-(dihydrolipoyl)lysine <=> CoA + [Dihydrolipoyllysine-residue acetyltransferase] S-acetyldihydrolipoyllysine (R02569, EC 2.3.1.12). Catalysed by pyruvate dehydrogenase E2 component (dihydrolipoyllysine-residue acetyltransferase): RA11412_2236.
Alternative to steps 1-3: Pyruvate => Acetyl-CoA. Pyruvate + CoA + NAD+ <=> Acetyl-CoA + CO2 + NADH + H+ (R00209, EC 1.2.1.104). Catalysed by pyruvate dehydrogenase E1 component: RA11412_2129; dihydrolipoyl dehydrogenase: RA11412_2234; pyruvate dehydrogenase E2 component (dihydrolipoyllysine-residue acetyltransferase): RA11412_2236.
4. Enzyme N6-(dihydrolipoyl)lysine <=> Enzyme N6-(lipoyl)lysine. Reaction R07618 (RA11412_2234), as in step 3 of reaction sequence 1.

[Further reactions]
Oxaloacetate => Phosphoenolpyruvate. GTP + Oxaloacetate <=> GDP + Phosphoenolpyruvate + CO2 (R00431, EC 4.1.1.32). Catalysed by phosphoenolpyruvate carboxykinase (GTP): RA11412_0036.
Oxaloacetate => Phosphoenolpyruvate. ITP + Oxaloacetate <=> IDP + Phosphoenolpyruvate + CO2 (R00726, EC 4.1.1.32). Catalysed by phosphoenolpyruvate carboxykinase (GTP): RA11412_0036.

Name of this pathway: Citrate cycle (TCA cycle) - Rothia aeria
KEGG pathway raj00020
Class: Metabolism > Carbohydrate metabolism

[Modules complete in this genome]
Citrate cycle, second carbon oxidation, 2-oxoglutarate => oxaloacetate (M00011)
Gluconeogenesis, oxaloacetate => fructose-6P (M00003)
Pyruvate oxidation, pyruvate => acetyl-CoA (M00307)
